Cytoskeleton organisation > actin and tubulin folding > Prefoldin co-chaperone complex > component PFD3
Beta vulgaris subsp. vulgaris, MapMan bin assignment (MapMan store resource 534)

Identifier: 20.3.2.3
Parent bin: Cytoskeleton organisation > actin and tubulin folding > Prefoldin co-chaperone complex

Genes assigned to this bin (1):
- bv3_054420_irkr
